Organism: Pseudomonas silesiensis. Proteins placed by automatic annotation (unreviewed entries).

Member: thymidylate synthase (EC 2.1.1.45). Genes: thyA (PMA3_28715, A0A191Z165)
  dUMP + (6R)-5,10-methylene-5,6,7,8-tetrahydrofolate = 7,8-dihydrofolate + dTMP [RHEA:12104]

Pathway: dTTP biosynthesis (pyrimidine metabolism) in Pseudomonas silesiensis.
